EMBL GEMs Chromobacterium subtsugae PRAA4 1: Sulfur metabolism
Organism: Chromobacterium subtsugae PRAA4 1
5 reactions and 2 genes.
The model file names no subsystems; reactions are grouped by the subsystem or pathway that their identifiers have in BiGG, VMH, KEGG or MetaCyc, so a group may be only a fragment of its pathway.

reaction | equation | compartment | EC | gene rule | PMID
ALDD31: Aminoacetaldehyde oxidation | Aminoacetaldehyde + H2O + Nicotinamide adenine dinucleotide => Glycine + 2 H+ + Nicotinamide adenine dinucleotide - reduced | cytosol | - | adh [WP_043575134_1] | -
APSR: Adenosine 5'-phosphosulfate reductase; | Adenosine 5'-phosphosulfate + Reduced thioredoxin => AMP + 2 H+ + Sulfite + Oxidized thioredoxin | cytosol | 1.8.4.10 | U6151_RS06495 [WP_043576359_1] | -
SULRi: Sulfite reductase (NADPH2) | 5 H+ + 3 Nicotinamide adenine dinucleotide phosphate - reduced + Sulfite => 3 H2O + Hydrogen sulfide + 3 Nicotinamide adenine dinucleotide phosphate | cytosol | 1.8.1.2 | - | -
TSULR3e: Thiosulfate Reductase | 2 Reduced glutathione + Thiosulfate <=> Oxidized glutathione + Hydrogen sulfide + Sulfite | cytosol | 2.8.1.3 | - | -
MSULR: Metanesulfonate reductase  NADPH2 | 3 H2O + 3 Nicotinamide adenine dinucleotide phosphate + Methanethiol <=> 4 H+ + Methanesulfonate + 3 Nicotinamide adenine dinucleotide phosphate - reduced | cytosol | 1.8.2.2 | - | -